Pathway: Lysine degradation - Kalymmatonema gypsitolerans
KEGG pathway scys00310
Organism: Kalymmatonema gypsitolerans (Prokaryotes > Bacteria > Cyanobacteriota > Kalymmatonema)
Genes are placed on KEGG's reference pathway by orthology. The organism may not use every step.
Only part of this genome's gene assignments is listed here.
Class: Metabolism > Amino acid metabolism

Reactions
5-Oxopentanoate <=> Glutarate. 5-Oxopentanoate + NAD+ + H2O <=> Glutarate + NADH + H+ (R02401, EC 1.2.1.20). Catalysed by succinate-semialdehyde dehydrogenase / glutarate-semialdehyde dehydrogenase: NIES4073_41240.
Acetoacetyl-CoA => Acetyl-CoA. 2 Acetyl-CoA <=> CoA + Acetoacetyl-CoA (R00238, EC 2.3.1.9). Catalysed by acetyl-CoA C-acetyltransferase: NIES4073_12480.
Enzyme N6-(dihydrolipoyl)lysine => Enzyme N6-(lipoyl)lysine. Enzyme N6-(dihydrolipoyl)lysine + NAD+ <=> Enzyme N6-(lipoyl)lysine + NADH + H+ (R07618, EC 1.8.1.4). Catalysed by dihydrolipoyl dehydrogenase: NIES4073_47720.
L-Lysine <=> (3S)-3,6-Diaminohexanoate (R00461, EC 5.4.3.2). Catalysed by lysine 2,3-aminomutase: kamA (NIES4073_45150).
4-Trimethylammoniobutanal => 4-Trimethylammoniobutanoate. 4-Trimethylammoniobutanal + NAD+ + H2O <=> 4-Trimethylammoniobutanoate + NADH + H+ (R03283, EC 1.2.1.3). Catalysed by aldehyde dehydrogenase (NAD+): NIES4073_84690.
